# PDCD1LG2
Organism: Gallus gallus

Receptors in cell-cell communication lists:
- PDCD1: listed by ConnectomeDB2025; inferred from the human pair; PMID 12810690, 20587542
- RGMB: listed by ConnectomeDB2025; inferred from the human pair; PMID 24752301